Glutathione metabolism in Oreocharis arfaki

Class: Sulfur metabolism. Proteins placed by automatic annotation (unreviewed entries).

Member: glutathione gamma-glutamate hydrolase (EC 3.4.19.13); gamma-glutamyltransferase (EC 2.3.2.2); leukotriene-C4 hydrolase (EC 3.4.19.14). Genes: Ggt5 (OREARF_R05091, A0A7K6KCE2)
  glutathione + H2O = L-cysteinylglycine + L-glutamate [RHEA:28807]
  an N-terminal (5-L-glutamyl)-[peptide] + an alpha-amino acid = 5-L-glutamyl amino acid + an N-terminal L-alpha-aminoacyl-[peptide] [RHEA:23904]
  an S-substituted glutathione + H2O = an S-substituted L-cysteinylglycine + L-glutamate [RHEA:59468]
  leukotriene C4 + H2O = leukotriene D4 + L-glutamate [RHEA:31563]
  S-[(2E,6E,10E)-geranylgeranyl]-L-glutathione + H2O = S-[(2E,6E,10E)-geranylgeranyl]-L-cysteinylglycine + L-glutamate [RHEA:65120]
Member: glutathione gamma-glutamate hydrolase (EC 3.4.19.13); gamma-glutamyltransferase (EC 2.3.2.2). Genes: Ggt1 (OREARF_R00027, A0A7K6KCE8)
  an S-substituted glutathione + H2O = an S-substituted L-cysteinylglycine + L-glutamate [RHEA:59468]
  glutathione + H2O = L-cysteinylglycine + L-glutamate [RHEA:28807]
  an N-terminal (5-L-glutamyl)-[peptide] + an alpha-amino acid = 5-L-glutamyl amino acid + an N-terminal L-alpha-aminoacyl-[peptide] [RHEA:23904]
